Organism: Allium sativum
Source: MapMan bin assignment (PLAZA 5.0)

Genes assigned to this bin (4):
Asa8G02753, Asa6G07010, Asa6G07011, Asa0G04161

MapMan bin: Protein modification > phosphorylation > CMGC protein kinase superfamily > protein kinase (STN)
Identifier: 18.4.3.8
Parent bin: Protein modification > phosphorylation > CMGC protein kinase superfamily
